# Neuroactive ligand signaling - Aspergillus flavus
KEGG pathway afv04082
Organism: Aspergillus flavus (Eukaryotes > Fungi > Ascomycetes > Eurotiomycetes)
The steps and any description are KEGG's general ones. This genome's genes are matched to them by orthology.
Class: Environmental Information Processing > Signaling molecules and interaction

Interactions and regulation (reference wiring, genes placed by orthology)
Key: -> activation, -| inhibition, => induced expression, =| repressed expression, --- binding, -+- dissociation, ..> indirect effect, -/- lost interaction, ... state change.
4-Aminobutanoate is linked to AFLA_013254 [SLC6A1] (relation type not given)
4-Aminobutanoate is linked to AFLA_010674 [SLC32A] (relation type not given)
Glycine is linked to AFLA_010674 [SLC32A] (relation type not given)

Genes
AFLA_009533: hypothetical protein [K02677; EC 2.7.11.13]
AFLA_005857: hypothetical protein [K04345; EC 2.7.11.11]
AFLA_009425: hypothetical protein [K04345; EC 2.7.11.11]
AFLA_002295: hypothetical protein [K04630]
AFLA_002318: hypothetical protein [K04630]
AFLA_009559: hypothetical protein [K04536]
AFLA_013254: hypothetical protein [K05034]
AFLA_010674: hypothetical protein [K15015]
